# Rimklb
Organism: Rattus norvegicus (translated from human by orthology)
Evidence: text mining, prediction, high-throughput screens or automatic expansion of pathway diagrams; not curated as such by hand
Identifier: A0A8I6A4B6

Text-mined or predicted regulation:
- Transcription factors without a cited paper, each regulates transcription of Rimklb: A0A8I5ZMQ8, E2f4, Egr1, Ets1, Gata2, Mitf, Prdm14, Tfap2c [PAZAR, DoRothEA confidence D]; Foxa1 [HOCOMOCO, JASPAR, PAZAR, DoRothEA confidence C]